L-tryptophan degradation via kynurenine pathway in Solimonas terrae

Class: Amino-acid degradation. Proteins placed by automatic annotation (unreviewed entries).

Sub-pathway: L-kynurenine from L-tryptophan
Step 1 of 2: tryptophan 2,3-dioxygenase (EC 1.13.11.11). Genes: kynA (G7Y85_00215, A0A6M2BM17)
  L-tryptophan + O2 = N-formyl-L-kynurenine [RHEA:24536]
